Pathway: Biosynthesis of unsaturated fatty acids - Methylorubrum zatmanii
KEGG pathway mza01040
Organism: Methylorubrum zatmanii (Prokaryotes > Bacteria > Alphaproteobacteria > Methylorubrum)
The steps and any description are KEGG's general ones. This genome's genes are matched to them by orthology.
Class: Metabolism > Lipid metabolism

[Reactions]
* Palmitoyl-CoA => Hexadecanoic acid. Palmitoyl-CoA + H2O <=> CoA + Hexadecanoic acid (R01274, EC 3.1.2.2, 3.1.2.20, 3.1.2.-). Catalysed by acyl-CoA thioesterase I: B2G69_01875, B2G69_02840, B2G69_24135; acyl-CoA thioesterase II: B2G69_17940; acyl-CoA thioesterase: B2G69_17105, B2G69_20310.
